Organism: Solanum lycopersicum
Source: MapMan bin assignment (MapMan store resource 539)

Genes assigned to this bin (2):
- LOC101258335 (probable NADH dehydrogenase [ubiquinone] 1 alpha subcomplex subunit 5, mitochondrial)
- LOC101258660 (probable NADH dehydrogenase [ubiquinone] 1 alpha subcomplex subunit 5, mitochondrial)

MapMan bin: Cellular respiration > oxidative phosphorylation > NADH dehydrogenase complex > non-core modules > alpha subcomplex > component NDUFA5/B13
Identifier: 2.4.1.4.1.4
Parent bin: Cellular respiration > oxidative phosphorylation > NADH dehydrogenase complex > non-core modules > alpha subcomplex
